A KEGG organism pathway
Organism: Propioniciclava sp. MC1595 (Prokaryotes > Bacteria > Actinomycetota > Propioniciclava)
Derived from the reference map by orthology, which does not show that the pathway is active here.

Reactions
- Nicotinate D-ribonucleotide <=> Deamino-NAD+. ATP + Nicotinate D-ribonucleotide <=> Diphosphate + Deamino-NAD+ (R03005, EC 2.7.7.18). Catalysed by nicotinate-nucleotide adenylyltransferase: nadD (J4N02_06310).
- Deamino-NAD+ => NAD+. ATP + Deamino-NAD+ + Ammonia <=> AMP + Diphosphate + NAD+ (R00189, EC 6.3.1.5). Catalysed by NAD+ synthase: nadE (J4N02_05715).
- Succinate semialdehyde => Succinate. Succinate semialdehyde + NAD+ + H2O <=> Succinate + NADH + H+ (R00713, EC 1.2.1.16). Catalysed by succinate-semialdehyde dehydrogenase / glutarate-semialdehyde dehydrogenase: J4N02_12910, J4N02_14000.
- Succinate semialdehyde => Succinate. Succinate semialdehyde + NADP+ + H2O <=> Succinate + NADPH + H+ (R00714, EC 1.2.1.16, 1.2.1.79). Catalysed by succinate-semialdehyde dehydrogenase / glutarate-semialdehyde dehydrogenase: J4N02_12910, J4N02_14000.
- Nicotinate D-ribonucleotide <=> Nicotinate. Nicotinate D-ribonucleotide + Diphosphate + ADP + Orthophosphate <=> Nicotinate + 5-Phospho-alpha-D-ribose 1-diphosphate + ATP + H2O + H+ (R01724, EC 6.3.4.21). Catalysed by nicotinate phosphoribosyltransferase: J4N02_11505.
- Nicotinate D-ribonucleoside <=> Nicotinate. Nicotinate D-ribonucleoside + Orthophosphate <=> Nicotinate + alpha-D-Ribose 1-phosphate + H+ (R02295, EC 2.4.2.1). Catalysed by purine-nucleoside phosphorylase: J4N02_11710; purine-nucleoside phosphorylase: J4N02_06330.
- Deamino-NAD+ => Nicotinate D-ribonucleotide. Deamino-NAD+ + H2O <=> AMP + Nicotinate D-ribonucleotide (R03004, EC 3.6.1.22). Catalysed by NAD+ diphosphatase: nudC (J4N02_09410).
- Nicotinamide => Nicotinate. Nicotinamide + H2O <=> Nicotinate + Ammonia (R01268, EC 3.5.1.19). Catalysed by nicotinamidase/pyrazinamidase: J4N02_11510.
- NAD+ => Nicotinamide D-ribonucleotide. NAD+ + H2O <=> AMP + Nicotinamide D-ribonucleotide (R00103, EC 3.6.1.22). Catalysed by NAD+ diphosphatase: nudC.
- Nicotinamide D-ribonucleotide <=> NAD+. ATP + Nicotinamide D-ribonucleotide <=> Diphosphate + NAD+ (R00137, EC 2.7.7.18). Catalysed by nicotinate-nucleotide adenylyltransferase: nadD.
- NAD+ => NADP+. ATP + NAD+ <=> ADP + NADP+ (R00104, EC 2.7.1.23). Catalysed by NAD+ kinase: J4N02_09655.
- NAD+ => Nicotinamide. NAD+ + Histone N6-acetyl-L-lysine + H2O <=> Nicotinamide + Histone-L-lysine + O-Acetyl-ADP-ribose + H+ (R10633, EC 2.3.1.286). Catalysed by NAD-dependent protein deacetylase/lipoamidase: J4N02_01190.
- NAD+ => Nicotinamide. NAD+ + Protein N6-acetyl-L-lysine + H2O <=> Nicotinamide + Protein lysine + O-Acetyl-ADP-ribose + H+ (R10634, EC 2.3.1.286). Catalysed by NAD-dependent protein deacetylase/lipoamidase: J4N02_01190.
- NAD+ <=> NADP+. NADPH + NAD+ + H+ <=> NADP+ + NADH + H+ (R13176, EC 7.1.1.1). Catalysed by proton-translocating NAD(P)+ transhydrogenase subunit alpha: J4N02_10195, J4N02_10200; proton-translocating NAD(P)+ transhydrogenase subunit beta: J4N02_10205.
- Nicotinamide D-ribonucleotide => Nicotinate D-ribonucleotide. Nicotinamide D-ribonucleotide + H2O <=> Nicotinate D-ribonucleotide + Ammonia (R02322, EC 3.5.1.42). Catalysed by nicotinamide-nucleotide amidase: J4N02_07525.
- Nicotinamide-beta-riboside <=> Nicotinamide. Nicotinamide-beta-riboside + Orthophosphate <=> Nicotinamide + alpha-D-Ribose 1-phosphate (R02294, EC 2.4.2.1). Catalysed by purine-nucleoside phosphorylase: J4N02_11710; purine-nucleoside phosphorylase: J4N02_06330.

This pathway is Nicotinate and nicotinamide metabolism - Propioniciclava sp. MC1595.
KEGG pathway brt00760
Class: Metabolism > Metabolism of cofactors and vitamins
